One subsystem of 414765.3 (emmamglass/ProbioticsAndWomensHealth), a genome-scale metabolic model of Vibrio cidicii: 12 reactions and 12 genes.
The model file names no subsystems; reactions are grouped by the subsystem or pathway that their identifiers have in BiGG, VMH, KEGG or MetaCyc, so a group may be only a fragment of its pathway.
Identifiers like vaf:D1115_22235 are KEGG genes, often of other species, which seem to stand in for this genome's matching genes.

- galacturonate ⇌ D-Tagaturonate in the cytosol. D-Galacturonate aldose-ketose-isomerase (EC 5.3.1.12), encoded by vaf:D1115_22235.
- D-Mannonate + NAD ⇌ NADH + H+ + D-Fructuronate in the cytosol. D-Mannonate:NAD+ 5-oxidoreductase (EC 1.1.1.57), encoded by vaf:D1115_22230.
- beta-D-Glucuronic acid ⇌ D-Fructuronate in the cytosol. D-glucuronate aldose-ketose-isomerase (EC 5.3.1.12), encoded by vaf:D1115_22235.
- 2,5-Dioxopentanoate + H2O + NADP ⇌ NADPH + 2-Oxoglutarate + 2 H+ in the cytosol. 2,5-dioxopentanoate:NADP+ 5-oxidoreductase (EC 1.2.1.26, 1.2.1.3), encoded by rht:NT26_1664.
- UTP + Glucose-1-phosphate ⇌ PPi + UDP-glucose in the cytosol. GALU (EC 2.7.7.9), encoded by vvy:VV0366 or vvu:VV1_1428.
- Glucuronide + H2O ⇌ Alcohol + beta-D-Glucuronic acid in the cytosol. beta-D-glucuronoside glucuronosohydrolase (EC 3.2.1.31), encoded by vaf:D1115_22265.
- L-Lyxulose + ATP ⇌ ADP + H+ + L-Xylulose 1-phosphate in the cytosol. Atp:L-Xylulose 1-Phosphotransferase (EC 2.7.1.5), encoded by vna:PN96_10325.
- L-Xylulose 1-phosphate ⇌ Glycolaldehyde + Glycerone-phosphate in the cytosol. L-Xylulose 1-Phosphate Glycolaldehyde-Lyase (Glycerone-Phosphate-Forming) (EC 4.1.2.19), encoded by vej:VEJY3_02905.
- D-Mannonate → H2O + 2-keto-3-deoxygluconate in the cytosol. D-mannonate hydro-lyase (EC 4.2.1.8), encoded by vvu:VV2_1064.
- 2-keto-3-deoxygluconate + NAD ⇌ 2,5-Diketo-3-deoxy-D-gluconate + NADH + H+ in the cytosol. 2-Dehydro-3-deoxy-D-gluconate:NAD+ 5-oxidoreductase (EC 1.1.1.125, 1.1.1.127), encoded by vaf:D1115_15650.
- 5-Dehydro-4-deoxy-D-glucuronate ⇌ 2,5-Diketo-3-deoxy-D-gluconate in the cytosol. 5-Dehydro-4-deoxy-D-glucuronate ketol-isomerase (EC 5.3.1.17), encoded by vaf:D1115_15645.
- D-Lyxitol + NAD ⇌ D-Lyxulose + NADH + H+ in the cytosol. D-arabinitol:NAD 4-oxidoreductase (EC 1.1.1.11), encoded by psts:E05_23030.

Genes: vaf:D1115_15650, vaf:D1115_22235, vaf:D1115_22230, rht:NT26_1664, vvy:VV0366, vvu:VV1_1428, vej:VEJY3_02905, vaf:D1115_22265, vna:PN96_10325, vvu:VV2_1064, psts:E05_23030, vaf:D1115_15645

Subsystem: Pentose and glucuronate interconversions